Coenzyme F420 biosynthesis in Mycobacterium arosiense ATCC BAA-1401 = DSM 45069

Class: Cofactor biosynthesis. Proteins placed by automatic annotation (unreviewed entries).

Member: 2-phospho-L-lactate transferase (EC 2.7.8.28). Genes: fbiA (BST14_12750, A0A1W9ZHE7)
  enolpyruvoyl-2-diphospho-5'-guanosine + 7,8-didemethyl-8-hydroxy-5-deazariboflavin = dehydro coenzyme F420-0 + GMP + H(+) [RHEA:27510]
Member: phosphoenolpyruvate guanylyltransferase (EC 2.7.7.105). Genes: fbiD (BST14_16590, A0A1W9ZDU0)
  phosphoenolpyruvate + GTP + H(+) = enolpyruvoyl-2-diphospho-5'-guanosine + diphosphate [RHEA:30519]
Member: coenzyme F420-1:gamma-L-glutamate ligase (EC 6.3.2.34); coenzyme F420-0:L-glutamate ligase (EC 6.3.2.31); dehydro coenzyme F420 reductase (EC 1.3.8.17). Genes: fbiB (BST14_12745, A0A1W9ZGY7)
  oxidized coenzyme F420-1 + GTP + L-glutamate = oxidized coenzyme F420-2 + GDP + phosphate + H(+) [RHEA:30523]
  oxidized coenzyme F420-0 + GTP + L-glutamate = oxidized coenzyme F420-1 + GDP + phosphate + H(+) [RHEA:30555]
  oxidized coenzyme F420-0 + FMN + H(+) = dehydro coenzyme F420-0 + FMNH2 [RHEA:60360]
  oxidized coenzyme F420-(gamma-L-Glu)(n) + GTP + L-glutamate = oxidized coenzyme F420-(gamma-L-Glu)(n+1) + GDP + phosphate + H(+) [RHEA:51236]
